A KEGG organism pathway
Organism: Juglans regia (English walnut) (Eukaryotes > Plants > Eudicots > Walnut family)
Projected from a reference pathway through KEGG orthologs, so not all of it need apply to this organism.

[Reaction sequence 1 (genes listed for only part of it)]
Step 1: L-Methionine => S-Adenosyl-L-methionine. Orthophosphate + Diphosphate + S-Adenosyl-L-methionine <=> ATP + L-Methionine + H2O (R00177, EC 2.5.1.6). Catalysed by S-adenosylmethionine synthetase: 108987885, 108999916, 109000474, 109001162, 109019125.
Step 2: S-Adenosyl-L-methionine => Nicotianamine. 3 S-Adenosyl-L-methionine <=> 3 5'-Methylthioadenosine + Nicotianamine (R00075, EC 2.5.1.43). Catalysed by nicotianamine synthase: 108981230, 108987758, 108998835.
Step 3: Nicotianamine => 3''-Deamino-3''-oxonicotianamine. Reaction R07277. No gene is listed for this step.
Step 4: 3''-Deamino-3''-oxonicotianamine => 2'-Deoxymugineic acid. 2'-Deoxymugineic acid + NAD+ <=> 3''-Deamino-3''-oxonicotianamine + NADH + H+ (R07141, EC 1.1.1.285). Catalysed by 3''-deamino-3''-oxonicotianamine reductase: 108992975, 109002658, 109002659, 109002660. Alternatively: 2'-Deoxymugineic acid + NADP+ <=> 3''-Deamino-3''-oxonicotianamine + NADPH + H+ (R07142, EC 1.1.1.285). Catalysed by 3''-deamino-3''-oxonicotianamine reductase: 108992975, 109002658, 109002659, 109002660.
Step 5: 2'-Deoxymugineic acid => Mugineic acid. Reaction R07185. No gene is listed for this step.
Step 6: Mugineic acid => 3-Epihydroxymugineic acid. Reaction R07186. No gene is listed for this step.
Step 7: From the product of step 4: 2'-Deoxymugineic acid => 3-Epihydroxy-2'-deoxymugineic acid. Reaction R07187. No gene is listed for this step.
Step 8: 3-Epihydroxy-2'-deoxymugineic acid => 3-Epihydroxymugineic acid. Reaction R12826. No gene is listed for this step.

[Further reactions]
(S)-2,3-Epoxysqualene <=> beta-Amyrin (R06469, EC 5.4.99.39). Catalysed by beta-amyrin synthase: 108989601, 109004270.
beta-Amyrin => Oleanolic acid. beta-Amyrin + 3 Oxygen + 3 [Reduced NADPH---hemoprotein reductase] <=> Oleanolic acid + 3 [Oxidized NADPH---hemoprotein reductase] + 4 H2O (R10924, EC 1.14.14.126). Catalysed by beta-amyrin 28-monooxygenase: 108987665, 108989511, 108989520, 108993145, 108996978, 109000648, 109000986.
(+)-Pinoresinol => Lariciresinol. Lariciresinol + NADP+ <=> (+)-Pinoresinol + NADPH + H+ (R10225, EC 1.23.1.1). Catalysed by pinoresinol/lariciresinol reductase: 108980191, 109014289.
Lariciresinol => Secoisolariciresinol. Secoisolariciresinol + NADP+ <=> Lariciresinol + NADPH + H+ (R10226, EC 1.23.1.2). Catalysed by pinoresinol/lariciresinol reductase: 108980191, 109014289.
(-)-Pinoresinol => (-)-Lariciresinol. (-)-Lariciresinol + NADP+ <=> (-)-Pinoresinol + NADPH + H+ (R10227, EC 1.23.1.3). Catalysed by pinoresinol/lariciresinol reductase: 108980191, 109014289.
(-)-Lariciresinol => (+)-Secoisolariciresinol. (+)-Secoisolariciresinol + NADP+ <=> (-)-Lariciresinol + NADPH + H+ (R10228, EC 1.23.1.4). Catalysed by pinoresinol/lariciresinol reductase: 108980191, 109014289.
cis-beta-D-Glucosyl-2-hydroxycinnamate => cis-2-Hydroxycinnamate. cis-beta-D-Glucosyl-2-hydroxycinnamate + H2O <=> cis-2-Hydroxycinnamate + D-Glucose (R04998, EC 3.2.1.21). Catalysed by beta-glucosidase: 108983761, 108985593, 108985595, 108986040, 108986520, 108989222, 108989391, 108993364, 109000454, 109002103, 109004263, 109004264, 109007209, 109014252, 109015073, 109015859, 109016167, 109016292, 109016385, 109019947, 109020912; beta-glucosidase: 108984861, 108989783, 108997882, 108997931, 109007633, 109007644, 109013987, 109013989, 109014152, 109014162, 109019909; beta-glucosidase: 108997937, 109000896.
Feruloyl-CoA => 6-Hydroxyferuloyl-CoA. Feruloyl-CoA + 2-Oxoglutarate + Oxygen <=> 6-Hydroxyferuloyl-CoA + Succinate + CO2 (R11549, EC 1.14.11.61). Catalysed by feruloyl-CoA 6-hydroxylase: 108988663, 109000614.
Scopoletin => Scopolin. UDP-glucose + Scopoletin <=> UDP + Scopolin (R03594, EC 2.4.1.128). Catalysed by scopoletin glucosyltransferase: 108986797, 108986806, 108988867, 108988868, 108988869, 108999143, 108999144.
Scopoletin => Fraxetin. Scopoletin + 2-Oxoglutarate + Oxygen <=> Fraxetin + Succinate + CO2 (R12222, EC 1.14.11.60). Catalysed by scopoletin 8-hydroxylase: 109007025.
Fraxetin => Sideretin. Fraxetin + [Reduced NADPH---hemoprotein reductase] + Oxygen <=> Sideretin + [Oxidized NADPH---hemoprotein reductase] + H2O (R12223, EC 1.14.14.164). Catalysed by fraxetin 5-hydroxylase: 109010345.
3-Dehydroshikimate => 3,5-Dehydroshikimate. 3-Dehydroshikimate + NADP+ <=> 3,5-Dehydroshikimate + NADPH + H+ (R12885, EC 1.1.1.25). Catalysed by 3-dehydroquinate dehydratase / shikimate dehydrogenase: 108992125, 108995064, 109005939, 109011052, 109011053, 109011054.
Gallate => 1-O-Galloyl-beta-D-glucose. UDP-glucose + Gallate <=> UDP + 1-O-Galloyl-beta-D-glucose (R03297, EC 2.4.1.136). Catalysed by gallate 1-beta-glucosyltransferase: 108996303, 108997218.

This pathway is Biosynthesis of various plant secondary metabolites - Juglans regia (English walnut).
KEGG pathway jre00999
Class: Metabolism > Biosynthesis of other secondary metabolites
